Pathway: Thiamine metabolism - Oceanobacillus oncorhynchi
KEGG pathway oon00730
Organism: Oceanobacillus oncorhynchi (Prokaryotes > Bacteria > Bacilli > Oceanobacillus)
Genes are placed on KEGG's reference pathway by orthology. The organism may not use every step.
Class: Metabolism > Metabolism of cofactors and vitamins

Thiamine salvage pathway, HMP/HET => TMP (module M00899, complete in this genome):
1) 5-(2-Hydroxyethyl)-4-methylthiazole => 4-Methyl-5-(2-phosphooxyethyl)thiazole. ATP + 5-(2-Hydroxyethyl)-4-methylthiazole <=> ADP + 4-Methyl-5-(2-phosphooxyethyl)thiazole (R04448, EC 2.7.1.50). Catalysed by hydroxyethylthiazole kinase: thiM (NP440_04675).
2) New starting compound: 4-Amino-5-hydroxymethyl-2-methylpyrimidine => 4-Amino-2-methyl-5-(phosphooxymethyl)pyrimidine. ATP + 4-Amino-5-hydroxymethyl-2-methylpyrimidine <=> ADP + 4-Amino-2-methyl-5-(phosphooxymethyl)pyrimidine (R03471, EC 2.7.1.49). Catalysed by hydroxymethylpyrimidine/phosphomethylpyrimidine kinase: thiD (NP440_04680).
3) 4-Amino-2-methyl-5-(phosphooxymethyl)pyrimidine => 4-Amino-5-hydroxymethyl-2-methylpyrimidine diphosphate. ATP + 4-Amino-2-methyl-5-(phosphooxymethyl)pyrimidine <=> ADP + 4-Amino-5-hydroxymethyl-2-methylpyrimidine diphosphate (R04509, EC 2.7.4.7). Catalysed by hydroxymethylpyrimidine/phosphomethylpyrimidine kinase: thiD.
4) 4-Amino-5-hydroxymethyl-2-methylpyrimidine diphosphate + 4-Methyl-5-(2-phosphooxyethyl)thiazole => Thiamin monophosphate. 4-Amino-5-hydroxymethyl-2-methylpyrimidine diphosphate + 4-Methyl-5-(2-phosphooxyethyl)thiazole <=> Diphosphate + Thiamin monophosphate (R03223, EC 2.5.1.3). Catalysed by thiamine-phosphate pyrophosphorylase: thiE (NP440_04670).

Thiamine biosynthesis, prokaryotes, AIR (+ DXP/glycine) => TMP/TPP (module M00895, partly present):
1) Sulfur-carrier protein => Adenylyl-[sulfur-carrier protein]. Sulfur-carrier protein + ATP <=> Adenylyl-[sulfur-carrier protein] + Diphosphate (R07459, EC 2.7.7.73). Catalysed by sulfur carrier protein ThiS adenylyltransferase: NP440_02135.
2) Adenylyl-[sulfur-carrier protein] => Thiocarboxy-[sulfur-carrier protein]. [Enzyme]-S-sulfanylcysteine + Adenylyl-[sulfur-carrier protein] + Reduced acceptor <=> AMP + Thiocarboxy-[sulfur-carrier protein] + [Enzyme]-cysteine + Acceptor (R07461, EC 2.8.1.4). Catalysed by tRNA uracil 4-sulfurtransferase: thiI (NP440_15890).
3) New starting compound: Glycine => Iminoglycine. Glycine + Oxygen <=> Iminoglycine + Hydrogen peroxide (R07463, EC 1.4.3.19). Catalysed by glycine oxidase: thiO (NP440_02120).
4) 1-Deoxy-D-xylulose 5-phosphate + Iminoglycine + Thiocarboxy-[sulfur-carrier protein] => 2-[(2R,5Z)-2-Carboxy-4-methylthiazol-5(2H)-ylidene]ethyl phosphate. 1-Deoxy-D-xylulose 5-phosphate + Iminoglycine + Thiocarboxy-[sulfur-carrier protein] <=> 2-[(2R,5Z)-2-Carboxy-4-methylthiazol-5(2H)-ylidene]ethyl phosphate + Sulfur-carrier protein + 2 H2O (R10247, EC 2.8.1.10). Catalysed by thiazole synthase: NP440_02130.
5) 2-[(2R,5Z)-2-Carboxy-4-methylthiazol-5(2H)-ylidene]ethyl phosphate => 2-(2-Carboxy-4-methylthiazol-5-yl)ethyl phosphate. Reaction R09977. No gene is listed for this step.
6) New starting compound: Aminoimidazole ribotide => 4-Amino-2-methyl-5-(phosphooxymethyl)pyrimidine. Reaction R03472. No gene is listed for this step.
7) 4-Amino-2-methyl-5-(phosphooxymethyl)pyrimidine => 4-Amino-5-hydroxymethyl-2-methylpyrimidine diphosphate. Reaction R04509 (thiD), as in step 3 of module M00899.
8) 4-Amino-5-hydroxymethyl-2-methylpyrimidine diphosphate + 2-(2-Carboxy-4-methylthiazol-5-yl)ethyl phosphate => Thiamin monophosphate. 4-Amino-5-hydroxymethyl-2-methylpyrimidine diphosphate + 2-(2-Carboxy-4-methylthiazol-5-yl)ethyl phosphate <=> Thiamin monophosphate + Diphosphate + CO2 (R10712, EC 2.5.1.3). Catalysed by thiamine-phosphate pyrophosphorylase: thiE.
9) Thiamin monophosphate => Thiamin diphosphate. ATP + Thiamin monophosphate <=> ADP + Thiamin diphosphate (R00617, EC 2.7.4.16). Catalysed by thiamine-monophosphate kinase: thiL (NP440_06030).

Further reactions:
* Thiamin monophosphate => Thiamine. Thiamin monophosphate + H2O <=> Thiamine + Orthophosphate (R02135, EC 3.1.3.1, 3.1.3.100). Catalysed by alkaline phosphatase: NP440_02160; ribosome biogenesis GTPase / thiamine phosphate phosphatase: rsgA (NP440_15065).
* Thiamine => Thiamin diphosphate. ATP + Thiamine <=> AMP + Thiamin diphosphate (R00619, EC 2.7.6.2). Catalysed by thiamine pyrophosphokinase: NP440_15055.
* Thiamin diphosphate => Thiamin monophosphate. Thiamin diphosphate + H2O <=> Thiamin monophosphate + Orthophosphate (R00615, EC 3.6.1.-). Catalysed by ribosome biogenesis GTPase / thiamine phosphate phosphatase: rsgA.
* Thiamin diphosphate => Thiamin triphosphate. Thiamin diphosphate + ADP <=> Thiamin triphosphate + AMP (R11319, EC 2.7.4.3). Catalysed by adenylate kinase: NP440_00810.
* Thiamine => 4-Amino-5-hydroxymethyl-2-methylpyrimidine + 5-(2-Hydroxyethyl)-4-methylthiazole. Thiamine + H2O <=> 4-Amino-5-hydroxymethyl-2-methylpyrimidine + 5-(2-Hydroxyethyl)-4-methylthiazole + H+ (R02133, EC 3.5.99.2). Catalysed by thiaminase (transcriptional activator TenA): tenA (NP440_11685), tenA (NP440_21040).
* N-Formyl-4-amino-5-aminomethyl-2-methylpyrimidine => 4-Amino-5-aminomethyl-2-methylpyrimidine. N-Formyl-4-amino-5-aminomethyl-2-methylpyrimidine + H2O <=> 4-Amino-5-aminomethyl-2-methylpyrimidine + Formate (R11313, EC 3.5.1.-). Catalysed by formylaminopyrimidine deformylase: NP440_21045.
* 4-Amino-5-aminomethyl-2-methylpyrimidine => 4-Amino-5-hydroxymethyl-2-methylpyrimidine. 4-Amino-5-aminomethyl-2-methylpyrimidine + H2O <=> 4-Amino-5-hydroxymethyl-2-methylpyrimidine + Ammonia (R09993, EC 3.5.99.2). Catalysed by thiaminase (transcriptional activator TenA): tenA.
* [Enzyme]-cysteine + L-Cysteine => [Enzyme]-S-sulfanylcysteine. [Enzyme]-cysteine + L-Cysteine <=> [Enzyme]-S-sulfanylcysteine + L-Alanine (R07460, EC 2.8.1.7). Catalysed by cysteine desulfurase: NP440_12615, NP440_15895.

Modules complete in this genome:
* Thiamine salvage pathway, HMP/HET => TMP (M00899)
